Pathway: neviparine pharmacokinetics pathway
Species: Ictidomys tridecemlineatus
Database: Rat Genome Database Pathway Ontology annotations
Description: The pathway of processing - absorption, distribution, metabolism or elimination of neviparine, a reverse transcriptase inhibitor. Genetic variations can result in changes in the availability of the drug.
Identifier: PW:0001425
Parent terms: is a neviparine drug pathway
Evidence codes: ISO sequence orthology

Genes annotated directly (3):
- Abcc10 (ATP binding cassette subfamily C member 10): ISO from SMPDB
- Aldh1a1 (aldehyde dehydrogenase 1 family member A1): ISO from SMPDB
- LOC101961588 (cytochrome P450 2D17): ISO from SMPDB
